Organism: Beta vulgaris
Source: MapMan bin assignment (PLAZA 5.0)

Genes assigned to this bin (2):
- EL10Ac1g00534
- EL10Ac7g17118

MapMan bin: Lipid metabolism > fatty acid biosynthesis > acetyl-CoA carboxylation > polymeric acetyl-CoA carboxylase complex > carboxyltransferase subunit alpha
Identifier: 5.1.3.2.1
Parent bin: Lipid metabolism > fatty acid biosynthesis > acetyl-CoA carboxylation > polymeric acetyl-CoA carboxylase complex
